Protoporphyrin-IX biosynthesis in Thalassospira mesophila

Class: Porphyrin-containing compound metabolism. Proteins placed by automatic annotation (unreviewed entries).

Sub-pathway: 5-aminolevulinate from L-glutamyl-tRNA(Glu)
Step 1 of 2: glutamyl-tRNA reductase (EC 1.2.1.70). Genes: hemA (TMES_10350, A0A1Y2KZM4)
  (S)-4-amino-5-oxopentanoate + tRNA(Glu) + NADP(+) = L-glutamyl-tRNA(Glu) + NADPH + H(+) [RHEA:12344]

Sub-pathway: 5-aminolevulinate from glycine
Step 1 of 1: 5-aminolevulinate synthase (EC 2.3.1.37). Genes: TMES_17285 (A0A1Y2KWT2)
  succinyl-CoA + glycine + H(+) = 5-aminolevulinate + CO2 + CoA [RHEA:12921]

Sub-pathway: coproporphyrinogen-III from 5-aminolevulinate
Step 1 of 4: porphobilinogen synthase (EC 4.2.1.24). Genes: TMES_12890 (A0A1Y2KZM0)
  2 5-aminolevulinate = porphobilinogen + 2 H2O + H(+) [RHEA:24064]
Step 2 of 4: hydroxymethylbilane synthase (EC 2.5.1.61). Genes: hemC (TMES_02020, A0A1Y2L409)
  4 porphobilinogen + H2O = hydroxymethylbilane + 4 NH4(+) [RHEA:13185]
Step 3 of 4: uroporphyrinogen-III synthase (EC 4.2.1.75). Genes: TMES_02015 (A0A1Y2L5X6)
  hydroxymethylbilane = uroporphyrinogen III + H2O [RHEA:18965]
Step 4 of 4: uroporphyrinogen decarboxylase (EC 4.1.1.37). Genes: hemE (TMES_00795, A0A1Y2L3I2)
  uroporphyrinogen III + 4 H(+) = coproporphyrinogen III + 4 CO2 [RHEA:19865]

Sub-pathway: protoporphyrinogen-IX from coproporphyrinogen-III (AdoMet route)
Step 1 of 1: coproporphyrinogen dehydrogenase (EC 1.3.98.3). Genes: TMES_07910 (A0A1Y2L1C1)
  coproporphyrinogen III + 2 S-adenosyl-L-methionine = protoporphyrinogen IX + 2 5'-deoxyadenosine + 2 L-methionine + 2 CO2 [RHEA:15425]

Sub-pathway: protoporphyrin-IX from protoporphyrinogen-IX
Step 1 of 1. Genes: TMES_00785 (A0A1Y2L3I9)
  protoporphyrinogen IX + 3 A = protoporphyrin IX + 3 AH2 [RHEA:62000]
